EMBL GEMs Shewanella waksmanii ATCC BAA 643: Lipopolysaccharide Biosynthesis / Recycling
Organism: Shewanella waksmanii ATCC BAA 643
39 reactions and 31 genes.
The model file names no subsystems; reactions are grouped by the subsystem or pathway that their identifiers have in BiGG, VMH, KEGG or MetaCyc, so a group may be only a fragment of its pathway.

reaction | equation | compartment | EC | gene rule | PMID
KDO(2)-lipid IV A transport via ABC system (periplasm to extracellular) | ATP [cytosol] + H2O [cytosol] + KDO(2)-lipid IV(A) [periplasm] -> ADP [cytosol] + H+ [cytosol] + Phosphate [cytosol] + KDO(2)-lipid IV(A) [extracellular space] | several | - | WP_028771379.1 and WP_028771380.1 and WP_028774922.1 and WP_028774923.1 and WP_028774924.1 | -
3-deoxy -D-manno-octulosonic -acid 8-phosphate synthase | D-Arabinose 5-phosphate + H2O + Phosphoenolpyruvate -> 3-Deoxy-D-manno-octulosonate 8-phosphate + Phosphate | cytosol | 2.5.1.55 | WP_028775230.1 | -
3-deoxy-manno-octulosonate-8-phosphatase | H2O + 3-Deoxy-D-manno-octulosonate 8-phosphate -> 3-Deoxy-D-manno-2-octulosonate + Phosphate | cytosol | 3.1.3.45 | WP_028774921.1 | -
3-deoxy-manno-octulosonate cytidylyltransferase | CTP + 3-Deoxy-D-manno-2-octulosonate -> CMP-3-deoxy-D-manno-octulosonate + Diphosphate | cytosol | 2.7.7.38 | WP_028773873.1 | -
3-deoxy-D-manno-octulosonic acid transferase | CMP-3-deoxy-D-manno-octulosonate + 2,3,2'3'-Tetrakis(beta-hydroxymyristoyl)-D-glucosaminyl-1,6-beta-D-glucosamine 1,4'-bisphosphate -> CMP + H+ + KDO-lipid IV(A) | cytosol | 2.4.99.12 | WP_028771994.1 | -
3-deoxy-D-manno-octulosonic acid transferase | CMP-3-deoxy-D-manno-octulosonate + KDO-lipid IV(A) -> CMP + H+ + KDO(2)-lipid IV(A) | cytosol | 2.4.99.13 | WP_028771994.1 | -
Endotoxin Synthesis (lauroyl transferase) | Dodecanoyl-ACP (n-C12:0ACP) + KDO(2)-lipid IV(A) -> Acyl carrier protein + KDO(2)-lipid IV(A) with laurate | cytosol | 2.3.1.241 | WP_028771617.1 | -
UDP-N-acetylglucosamine acyltransferase | (R)-3-Hydroxytetradecanoyl-[acyl-carrier protein] + UDP-N-acetyl-D-glucosamine <-> Acyl carrier protein + UDP-3-O-(3-hydroxytetradecanoyl)-N-acetylglucosamine | cytosol | 2.3.1.129 | WP_028772257.1 or (WP_028772257.1 and WP_028772991.1) | -
UDP-3-O-acetylglucosamine deacetylase | H2O + UDP-3-O-(3-hydroxytetradecanoyl)-N-acetylglucosamine -> Acetate + UDP-3-O-(3-hydroxytetradecanoyl)-D-glucosamine | cytosol | 3.5.1.108 | WP_028771857.1 | -
UDP-3-O-(3-hydroxymyristoyl)glucosamine acyltransferase | (R)-3-Hydroxytetradecanoyl-[acyl-carrier protein] + UDP-3-O-(3-hydroxytetradecanoyl)-D-glucosamine -> Acyl carrier protein + H+ + UDP-2,3-bis(3-hydroxytetradecanoyl)glucosamine | cytosol | 2.3.1.191 | WP_028772255.1 | -
Lipid A disaccaride synthase | 2,3-Bis(3-hydroxytetradecanoyl)-beta-D-glucosaminyl 1-phosphate + UDP-2,3-bis(3-hydroxytetradecanoyl)glucosamine -> H+ + Lipid A Disaccharide + UDP | cytosol | 2.4.1.182 | WP_028772258.1 | -
Tetraacyldisaccharide 4'kinase | ATP + Lipid A Disaccharide -> ADP + H+ + 2,3,2'3'-Tetrakis(beta-hydroxymyristoyl)-D-glucosaminyl-1,6-beta-D-glucosamine 1,4'-bisphosphate | cytosol | 2.7.1.130 | WP_028772443.1 | -
UDP-sugar hydrolase | H2O + UDP-2,3-bis(3-hydroxytetradecanoyl)glucosamine -> 2 H+ + 2,3-Bis(3-hydroxytetradecanoyl)-beta-D-glucosaminyl 1-phosphate + UMP | cytosol | 3.6.1.54 | WP_028772348.1 or WP_028774410.1 or WP_084632614.1 | -
Endotoxin Synthesis (myristoyl transferase) | KDO(2)-lipid IV(A) with laurate + Myristoyl-ACP (n-C14:0ACP) -> Acyl carrier protein + KDO(2)-lipid (A) | cytosol | 2.3.1.243 | WP_028772964.1 | -
Heptosyltransferase I (LPS core synthesis) | ADP-L-glycero-D-manno-heptose + KDO(2)-lipid (A) -> ADP + H+ + Heptosyl-kdo2-lipidA | cytosol | 2.4 | - | -
Heptosyltransferase II (LPS core synthesis) | ADP-L-glycero-D-manno-heptose + Heptosyl-kdo2-lipidA -> ADP + H+ + Heptosyl-heptosyl-kdo2-lipidA | cytosol | 2 | WP_028771992.1 | -
LPS heptose kinase I (LPS core synthesis) | ATP + Heptosyl-heptosyl-kdo2-lipidA -> ADP + H+ + Phospho-heptosyl-heptosyl-kdo2-lipidA | cytosol | - | - | -
Heptosyltransferase III (LPS core synthesis) | ADP-L-glycero-D-manno-heptose + Phospho-heptosyl-heptosyl-kdo2-lipidA -> ADP + H+ + Heptosyl-phospho-heptosyl-heptosyl-kdo2-lipidA | cytosol | - | WP_028771992.1 | -
LPS heptose kinase II (LPS core synthesis) | ATP + Heptosyl-phospho-heptosyl-heptosyl-kdo2-lipidA -> ADP + H+ + Phospho-heptosyl-phospho-heptosyl-heptosyl-kdo2-lipidA | cytosol | - | - | -
3-deoxy-D-manno-octulosonic acid transferase III (LPS core biosynthesis) | CMP-3-deoxy-D-manno-octulosonate + Phospho-heptosyl-phospho-heptosyl-heptosyl-kdo2-lipidA -> CMP + H+ + Kdo-phospho-heptosyl-phospho-heptosyl-heptosyl-kdo2-lipidA | cytosol | - | - | -
Rhamnosyltransferase I (LPS core biosynthesis) | DTDP-L-rhamnose + Kdo-phospho-heptosyl-phospho-heptosyl-heptosyl-kdo2-lipidA -> DTDP + H+ + Inner core oligosaccharide lipid A (E coli) | cytosol | - | - | -
Glucosyltransferase I (LPS core synthesis) | Inner core oligosaccharide lipid A (E coli) + UDPglucose -> Glucosyl-inner core oligosaccharide lipid A + H+ + UDP | cytosol | - | - | -
Galactosyltransferase I (LPS core synthesis) | Glucosyl-inner core oligosaccharide lipid A + UDPglucose -> Galactosyl-glucosyl-inner core oligosaccharide lipid A + H+ + UDP | cytosol | - | - | -
Glucosyltransferase II (LPS core synthesis) | Galactosyl-glucosyl-inner core oligosaccharide lipid A + UDPglucose -> Glucosyl-galactosyl-glucosyl-inner core oligosaccharide lipid A + H+ + UDP | cytosol | - | - | -
Glucosyltransferase III (LPS core synthesis) | Glucosyl-galactosyl-glucosyl-inner core oligosaccharide lipid A + UDPglucose -> Glucosyl-glucosyl-galactosyl-glucosyl-inner core oligosaccharide lipid A + H+ + UDP | cytosol | - | - | -
Heptosyltransferase IV (LPS core synthesis) | ADP-L-glycero-D-manno-heptose + Glucosyl-glucosyl-galactosyl-glucosyl-inner core oligosaccharide lipid A -> ADP + Core oligosaccharide lipid A + H+ | cytosol | 2.4.1.56 | - | -
Core oligosaccharide lipid A transport via ABC system (periplasm) | ATP [cytosol] + Core oligosaccharide lipid A [cytosol] + H2O [cytosol] -> ADP [cytosol] + H+ [cytosol] + Phosphate [cytosol] + Core oligosaccharide lipid A [periplasm] | several | - | WP_028772444.1 | -
Core oligosaccharide lipid A transport via ABC system (periplasm to extracellular) | ATP [cytosol] + H2O [cytosol] + Core oligosaccharide lipid A [periplasm] -> ADP [cytosol] + H+ [cytosol] + Phosphate [cytosol] + Core oligosaccharide lipid A [extracellular space] | several | - | WP_028771379.1 and WP_028771380.1 and WP_028774922.1 and WP_028774923.1 and WP_028774924.1 | -
Lipid A transport via ABC system (periplasm) | ATP [cytosol] + H2O [cytosol] + KDO(2)-lipid (A) [cytosol] -> ADP [cytosol] + H+ [cytosol] + Phosphate [cytosol] + KDO(2)-lipid (A) [periplasm] | several | - | WP_028772444.1 or WP_051484359.1 | -
Lipid A transport via ABC system (periplasm to extracellular) | ATP [cytosol] + H2O [cytosol] + KDO(2)-lipid (A) [periplasm] -> ADP [cytosol] + H+ [cytosol] + Phosphate [cytosol] + KDO(2)-lipid (A) [extracellular space] | several | - | WP_028771379.1 and WP_028771380.1 and WP_028774922.1 and WP_028774923.1 and WP_028774924.1 | -
Endotoxin Synthesis (palmitoleoyl ACP) | Cis-hexadec-9-enoyl-[acyl-carrier protein] (n-C16:1) + KDO(2)-lipid IV(A) -> Acyl carrier protein + KDO(2)-lipid IV(A) with palmitoleoyl | cytosol | - | WP_028771617.1 | -
Endotoxin Synthesis (myristoyl transferase) | KDO(2)-lipid IV(A) with palmitoleoyl + Myristoyl-ACP (n-C14:0ACP) -> Acyl carrier protein + Cold adapted KDO(2)-lipid (A) | cytosol | - | WP_028772964.1 | -
Lipid (cold) A transport via ABC system (periplasm) | ATP [cytosol] + H2O [cytosol] + Cold adapted KDO(2)-lipid (A) [cytosol] -> ADP [cytosol] + H+ [cytosol] + Phosphate [cytosol] + Cold adapted KDO(2)-lipid (A) [periplasm] | several | - | WP_028772444.1 | -
Cold lipid A transport via ABC system (periplasm to extracellular) | ATP [cytosol] + H2O [cytosol] + Cold adapted KDO(2)-lipid (A) [periplasm] -> ADP [cytosol] + H+ [cytosol] + Phosphate [cytosol] + Cold adapted KDO(2)-lipid (A) [extracellular space] | several | - | WP_028771379.1 and WP_028771380.1 and WP_028774922.1 and WP_028774923.1 and WP_028774924.1 | -
Sedoheptulose 7-phosphate isomerase | Sedoheptulose 7-phosphate -> D-Glycero-D-manno-heptose 7-phosphate | cytosol | 5.3.1.28 | WP_028773908.1 or WP_028775275.1 | -
D-glycero-D-manno-heptose 7-phosphate kinase | ATP + D-Glycero-D-manno-heptose 7-phosphate -> ADP + D-Glycero-D-manno-heptose 1,7-bisphosphate + H+ | cytosol | - | WP_028771785.1 or WP_028771982.1 or WP_028771985.1 | -
D-glycero-D-manno-heptose 1,7-bisphosphate phosphatase | D-Glycero-D-manno-heptose 1,7-bisphosphate + H2O -> D-Glycero-D-manno-heptose 1-phosphate + Phosphate | cytosol | - | WP_028774348.1 or WP_037470928.1 | -
D-glycero-D-manno-hepose 1-phosphate adenyltransferase | ATP + D-Glycero-D-manno-heptose 1-phosphate + H+ -> ADP-D-glycero-D-manno-heptose + Diphosphate | cytosol | 2.7.7.70 | WP_028771785.1 or WP_028771982.1 or WP_028771985.1 | -
ADP-D-glycero-D-manno-heptose epimerase | ADP-D-glycero-D-manno-heptose -> ADP-L-glycero-D-manno-heptose | cytosol | 5.1.3.20 | WP_028771984.1 | -

Genes: WP_028771984.1, WP_028771379.1, WP_028771380.1, WP_028774922.1, WP_028774923.1, WP_028774924.1, WP_028772444.1, WP_028771617.1, WP_028772964.1, WP_028771785.1, WP_028771982.1, WP_028771985.1, WP_028774348.1, WP_037470928.1, WP_028771992.1, WP_028773873.1, WP_028774921.1, WP_028775230.1, WP_051484359.1, WP_028772258.1, WP_028771994.1, WP_028773908.1, WP_028775275.1, WP_028772443.1, WP_028772255.1, WP_028772257.1, WP_028772991.1, WP_028771857.1, WP_028772348.1, WP_028774410.1, WP_084632614.1